MapMan bin: RNA processing > mRNA silencing > transacting siRNA pathway > DRB4-DRB7.1 dsRNA-binding regulator complex > component DRB4
Species: Punica granatum
Database: MapMan bin assignment (PLAZA 5.0)
Identifier: 16.9.1.4.1
Parent bin: RNA processing > mRNA silencing > transacting siRNA pathway > DRB4-DRB7.1 dsRNA-binding regulator complex

Genes assigned to this bin (1):
- PGR142G2002
